Organism: Ananas comosus
Source: PlantRegMap (part 1 of 2)
Method: promoter scan with the factor's binding motif, no further support

Genes with the motif in their promoter (4902):
Aco000006, Aco000026, Aco000030, Aco000035, Aco000046, Aco000047, Aco000055, Aco000060, Aco000062, Aco000064, Aco000065, Aco000066, Aco000069, Aco000074, Aco000077, Aco000079, Aco000083, Aco000089, Aco000090, Aco000091, Aco000094, Aco000095, Aco000101, Aco000106, Aco000107,
Aco000109, Aco000120, Aco000123, Aco000127, Aco000130, Aco000136, Aco000139, Aco000149, Aco000153, Aco000154, Aco000158, Aco000166, Aco000167, Aco000168, Aco000174, Aco000175, Aco000182, Aco000184, Aco000186, Aco000190, Aco000194, Aco000199, Aco000201, Aco000206, Aco000208,
Aco000213, Aco000217, Aco000218, Aco000220, Aco000221, Aco000227, Aco000229, Aco000230, Aco000232, Aco000238, Aco000242, Aco000243, Aco000249, Aco000256, Aco000264, Aco000269, Aco000280, Aco000286, Aco000297, Aco000299, Aco000311, Aco000312, Aco000321, Aco000322, Aco000337,
Aco000341, Aco000346, Aco000351, Aco000355, Aco000358, Aco000369, Aco000370, Aco000371, Aco000372, Aco000373, Aco000382, Aco000384, Aco000390, Aco000395, Aco000399, Aco000400, Aco000401, Aco000402, Aco000407, Aco000412, Aco000414, Aco000423, Aco000426, Aco000427, Aco000430,
Aco000434, Aco000437, Aco000449, Aco000452, Aco000457, Aco000458, Aco000460, Aco000461, Aco000468, Aco000469, Aco000474, Aco000491, Aco000492, Aco000502, Aco000506, Aco000507, Aco000508, Aco000509, Aco000519, Aco000520, Aco000521, Aco000522, Aco000544, Aco000545, Aco000557,
Aco000565, Aco000571, Aco000572, Aco000575, Aco000576, Aco000577, Aco000580, Aco000581, Aco000584, Aco000592, Aco000605, Aco000612, Aco000619, Aco000624, Aco000627, Aco000628, Aco000639, Aco000640, Aco000642, Aco000643, Aco000651, Aco000661, Aco000666, Aco000667, Aco000669,
Aco000672, Aco000689, Aco000693, Aco000695, Aco000697, Aco000739, Aco000751, Aco000765, Aco000769, Aco000775, Aco000781, Aco000787, Aco000793, Aco000802, Aco000810, Aco000814, Aco000816, Aco000818, Aco000821, Aco000827, Aco000833, Aco000836, Aco000840, Aco000849, Aco000852,
Aco000867, Aco000869, Aco000871, Aco000882, Aco000883, Aco000887, Aco000896, Aco000901, Aco000907, Aco000909, Aco000914, Aco000915, Aco000941, Aco000942, Aco000944, Aco000957, Aco000973, Aco000974, Aco000994, Aco000995, Aco000996, Aco000997, Aco001000, Aco001007, Aco001012,
Aco001021, Aco001031, Aco001037, Aco001039, Aco001041, Aco001049, Aco001055, Aco001064, Aco001069, Aco001075, Aco001076, Aco001080, Aco001087, Aco001095, Aco001097, Aco001106, Aco001110, Aco001112, Aco001115, Aco001117, Aco001127, Aco001135, Aco001139, Aco001151, Aco001154,
Aco001155, Aco001161, Aco001178, Aco001185, Aco001192, Aco001193, Aco001194, Aco001205, Aco001222, Aco001228, Aco001229, Aco001230, Aco001232, Aco001236, Aco001243, Aco001245, Aco001246, Aco001258, Aco001269, Aco001274, Aco001283, Aco001286, Aco001291, Aco001294, Aco001301,
Aco001303, Aco001304, Aco001306, Aco001317, Aco001320, Aco001324, Aco001325, Aco001329, Aco001332, Aco001333, Aco001341, Aco001345, Aco001351, Aco001354, Aco001355, Aco001366, Aco001379, Aco001380, Aco001384, Aco001397, Aco001404, Aco001405, Aco001411, Aco001412, Aco001414,
Aco001415, Aco001424, Aco001426, Aco001431, Aco001434, Aco001437, Aco001452, Aco001459, Aco001460, Aco001463, Aco001468, Aco001473, Aco001478, Aco001479, Aco001484, Aco001486, Aco001488, Aco001495, Aco001497, Aco001499, Aco001515, Aco001516, Aco001518, Aco001520, Aco001539,
Aco001541, Aco001542, Aco001547, Aco001553, Aco001554, Aco001558, Aco001579, Aco001584, Aco001601, Aco001603, Aco001612, Aco001621, Aco001628, Aco001640, Aco001642, Aco001647, Aco001653, Aco001661, Aco001673, Aco001678, Aco001695, Aco001707, Aco001708, Aco001712, Aco001739,
Aco001741, Aco001749, Aco001753, Aco001760, Aco001773, Aco001780, Aco001784, Aco001785, Aco001793, Aco001807, Aco001815, Aco001819, Aco001820, Aco001821, Aco001825, Aco001830, Aco001840, Aco001841, Aco001844, Aco001846, Aco001850, Aco001853, Aco001854, Aco001857, Aco001861,
Aco001863, Aco001870, Aco001871, Aco001884, Aco001885, Aco001889, Aco001891, Aco001892, Aco001896, Aco001900, Aco001901, Aco001906, Aco001907, Aco001908, Aco001911, Aco001916, Aco001918, Aco001923, Aco001929, Aco001942, Aco001946, Aco001956, Aco001959, Aco001961, Aco001964,
Aco001965, Aco001971, Aco001975, Aco001978, Aco001980, Aco001983, Aco001994, Aco002011, Aco002015, Aco002028, Aco002040, Aco002042, Aco002054, Aco002071, Aco002078, Aco002080, Aco002099, Aco002100, Aco002104, Aco002107, Aco002111, Aco002120, Aco002121, Aco002122, Aco002127,
Aco002139, Aco002143, Aco002151, Aco002153, Aco002161, Aco002170, Aco002176, Aco002180, Aco002192, Aco002201, Aco002205, Aco002209, Aco002212, Aco002214, Aco002216, Aco002219, Aco002237, Aco002239, Aco002245, Aco002248, Aco002252, Aco002255, Aco002265, Aco002269, Aco002272,
Aco002276, Aco002280, Aco002289, Aco002300, Aco002301, Aco002306, Aco002309, Aco002314, Aco002321, Aco002325, Aco002329, Aco002331, Aco002332, Aco002333, Aco002334, Aco002339, Aco002346, Aco002355, Aco002356, Aco002370, Aco002371, Aco002380, Aco002391, Aco002397, Aco002398,
Aco002402, Aco002404, Aco002405, Aco002416, Aco002421, Aco002435, Aco002448, Aco002451, Aco002455, Aco002457, Aco002469, Aco002477, Aco002485, Aco002493, Aco002494, Aco002495, Aco002499, Aco002514, Aco002518, Aco002521, Aco002525, Aco002536, Aco002537, Aco002542, Aco002553,
Aco002555, Aco002557, Aco002566, Aco002572, Aco002573, Aco002584, Aco002585, Aco002601, Aco002610, Aco002611, Aco002614, Aco002623, Aco002627, Aco002632, Aco002642, Aco002651, Aco002653, Aco002658, Aco002671, Aco002680, Aco002682, Aco002684, Aco002687, Aco002688, Aco002703,
Aco002710, Aco002712, Aco002714, Aco002718, Aco002727, Aco002734, Aco002744, Aco002751, Aco002752, Aco002753, Aco002757, Aco002760, Aco002769, Aco002774, Aco002779, Aco002782, Aco002783, Aco002785, Aco002786, Aco002793, Aco002801, Aco002821, Aco002822, Aco002831, Aco002845,
Aco002852, Aco002854, Aco002857, Aco002882, Aco002886, Aco002898, Aco002900, Aco002907, Aco002911, Aco002919, Aco002921, Aco002924, Aco002932, Aco002935, Aco002939, Aco002944, Aco002963, Aco002969, Aco002980, Aco002982, Aco002985, Aco002987, Aco002994, Aco002998, Aco003006,
Aco003007, Aco003016, Aco003018, Aco003020, Aco003031, Aco003033, Aco003034, Aco003046, Aco003064, Aco003069, Aco003071, Aco003081, Aco003084, Aco003094, Aco003097, Aco003100, Aco003121, Aco003126, Aco003127, Aco003129, Aco003135, Aco003142, Aco003145, Aco003146, Aco003150,
Aco003151, Aco003152, Aco003158, Aco003175, Aco003186, Aco003187, Aco003188, Aco003193, Aco003202, Aco003203, Aco003209, Aco003212, Aco003215, Aco003217, Aco003224, Aco003249, Aco003253, Aco003254, Aco003257, Aco003264, Aco003266, Aco003270, Aco003282, Aco003296, Aco003300,
Aco003310, Aco003311, Aco003316, Aco003322, Aco003327, Aco003340, Aco003341, Aco003344, Aco003349, Aco003353, Aco003360, Aco003364, Aco003368, Aco003377, Aco003381, Aco003383, Aco003397, Aco003400, Aco003421, Aco003422, Aco003423, Aco003426, Aco003434, Aco003436, Aco003439,
Aco003443, Aco003447, Aco003468, Aco003477, Aco003486, Aco003494, Aco003496, Aco003498, Aco003509, Aco003524, Aco003525, Aco003527, Aco003533, Aco003541, Aco003553, Aco003555, Aco003559, Aco003560, Aco003567, Aco003568, Aco003588, Aco003589, Aco003591, Aco003594, Aco003595,
Aco003600, Aco003606, Aco003607, Aco003611, Aco003621, Aco003624, Aco003628, Aco003629, Aco003630, Aco003651, Aco003654, Aco003656, Aco003665, Aco003672, Aco003677, Aco003682, Aco003683, Aco003684, Aco003686, Aco003688, Aco003697, Aco003700, Aco003707, Aco003720, Aco003729,
Aco003730, Aco003736, Aco003741, Aco003747, Aco003751, Aco003752, Aco003753, Aco003754, Aco003761, Aco003764, Aco003765, Aco003767, Aco003774, Aco003777, Aco003779, Aco003783, Aco003786, Aco003787, Aco003790, Aco003792, Aco003793, Aco003802, Aco003806, Aco003809, Aco003811,
Aco003813, Aco003816, Aco003820, Aco003825, Aco003833, Aco003836, Aco003840, Aco003855, Aco003862, Aco003870, Aco003888, Aco003903, Aco003907, Aco003908, Aco003919, Aco003922, Aco003932, Aco003934, Aco003935, Aco003941, Aco003944, Aco003948, Aco003949, Aco003950, Aco003972,
Aco003987, Aco003989, Aco003996, Aco003999, Aco004015, Aco004017, Aco004019, Aco004021, Aco004026, Aco004031, Aco004036, Aco004046, Aco004051, Aco004061, Aco004069, Aco004073, Aco004078, Aco004090, Aco004091, Aco004092, Aco004098, Aco004100, Aco004108, Aco004109, Aco004113,
Aco004122, Aco004131, Aco004132, Aco004135, Aco004143, Aco004155, Aco004162, Aco004164, Aco004168, Aco004185, Aco004190, Aco004203, Aco004213, Aco004214, Aco004218, Aco004223, Aco004233, Aco004246, Aco004250, Aco004268, Aco004269, Aco004273, Aco004281, Aco004283, Aco004289,
Aco004301, Aco004302, Aco004304, Aco004306, Aco004310, Aco004316, Aco004317, Aco004323, Aco004337, Aco004339, Aco004341, Aco004344, Aco004346, Aco004347, Aco004349, Aco004352, Aco004353, Aco004358, Aco004361, Aco004380, Aco004388, Aco004392, Aco004399, Aco004405, Aco004406,
Aco004407, Aco004415, Aco004418, Aco004421, Aco004424, Aco004429, Aco004437, Aco004454, Aco004465, Aco004466, Aco004468, Aco004475, Aco004476, Aco004490, Aco004491, Aco004505, Aco004529, Aco004534, Aco004541, Aco004544, Aco004546, Aco004548, Aco004554, Aco004556, Aco004560,
Aco004570, Aco004571, Aco004573, Aco004580, Aco004582, Aco004588, Aco004592, Aco004600, Aco004601, Aco004606, Aco004607, Aco004611, Aco004615, Aco004623, Aco004630, Aco004637, Aco004641, Aco004643, Aco004645, Aco004648, Aco004654, Aco004657, Aco004658, Aco004663, Aco004680,
Aco004682, Aco004683, Aco004690, Aco004693, Aco004694, Aco004697, Aco004698, Aco004702, Aco004710, Aco004718, Aco004759, Aco004760, Aco004766, Aco004767, Aco004769, Aco004770, Aco004781, Aco004782, Aco004797, Aco004801, Aco004806, Aco004807, Aco004809, Aco004810, Aco004811,
Aco004816, Aco004820, Aco004841, Aco004848, Aco004852, Aco004855, Aco004860, Aco004869, Aco004871, Aco004877, Aco004878, Aco004880, Aco004885, Aco004895, Aco004899, Aco004901, Aco004912, Aco004913, Aco004920, Aco004926, Aco004928, Aco004929, Aco004943, Aco004952, Aco004953,
Aco004958, Aco004963, Aco004966, Aco004997, Aco004998, Aco005000, Aco005001, Aco005002, Aco005006, Aco005020, Aco005026, Aco005056, Aco005057, Aco005063, Aco005076, Aco005079, Aco005080, Aco005081, Aco005087, Aco005090, Aco005091, Aco005093, Aco005103, Aco005111, Aco005118,
Aco005139, Aco005144, Aco005150, Aco005151, Aco005155, Aco005156, Aco005161, Aco005172, Aco005174, Aco005198, Aco005204, Aco005208, Aco005223, Aco005225, Aco005229, Aco005230, Aco005233, Aco005234, Aco005237, Aco005239, Aco005261, Aco005265, Aco005268, Aco005269, Aco005275,
Aco005281, Aco005282, Aco005283, Aco005284, Aco005286, Aco005291, Aco005298, Aco005300, Aco005302, Aco005311, Aco005312, Aco005314, Aco005318, Aco005329, Aco005330, Aco005337, Aco005338, Aco005339, Aco005350, Aco005353, Aco005355, Aco005361, Aco005375, Aco005377, Aco005381,
Aco005392, Aco005394, Aco005399, Aco005409, Aco005412, Aco005415, Aco005417, Aco005418, Aco005453, Aco005458, Aco005465, Aco005471, Aco005474, Aco005478, Aco005480, Aco005481, Aco005483, Aco005487, Aco005495, Aco005498, Aco005499, Aco005501, Aco005505, Aco005507, Aco005509,
Aco005513, Aco005518, Aco005522, Aco005540, Aco005544, Aco005553, Aco005556, Aco005561, Aco005565, Aco005572, Aco005582, Aco005585, Aco005597, Aco005624, Aco005630, Aco005633, Aco005635, Aco005637, Aco005641, Aco005650, Aco005657, Aco005682, Aco005684, Aco005688, Aco005693,
Aco005709, Aco005711, Aco005719, Aco005721, Aco005734, Aco005738, Aco005748, Aco005775, Aco005777, Aco005780, Aco005781, Aco005799, Aco005826, Aco005839, Aco005841, Aco005847, Aco005848, Aco005854, Aco005865, Aco005868, Aco005870, Aco005874, Aco005884, Aco005885, Aco005888,
Aco005908, Aco005909, Aco005910, Aco005911, Aco005915, Aco005936, Aco005939, Aco005942, Aco005943, Aco005945, Aco005953, Aco005954, Aco005955, Aco005956, Aco005971, Aco005979, Aco005981, Aco005983, Aco005985, Aco005989, Aco005995, Aco005999, Aco006004, Aco006005, Aco006015,
Aco006027, Aco006031, Aco006041, Aco006045, Aco006047, Aco006049, Aco006062, Aco006077, Aco006080, Aco006082, Aco006085, Aco006086, Aco006087, Aco006089, Aco006090, Aco006097, Aco006098, Aco006100, Aco006102, Aco006107, Aco006118, Aco006119, Aco006122, Aco006123, Aco006159,
Aco006164, Aco006168, Aco006171, Aco006175, Aco006176, Aco006177, Aco006182, Aco006189, Aco006192, Aco006197, Aco006203, Aco006204, Aco006211, Aco006218, Aco006220, Aco006228, Aco006232, Aco006234, Aco006236, Aco006238, Aco006240, Aco006249, Aco006251, Aco006255, Aco006256,
Aco006257, Aco006269, Aco006275, Aco006285, Aco006287, Aco006288, Aco006289, Aco006294, Aco006295, Aco006296, Aco006306, Aco006309, Aco006311, Aco006312, Aco006314, Aco006316, Aco006318, Aco006319, Aco006328, Aco006329, Aco006330, Aco006337, Aco006341, Aco006350, Aco006363,
Aco006364, Aco006366, Aco006371, Aco006374, Aco006377, Aco006382, Aco006395, Aco006396, Aco006397, Aco006399, Aco006404, Aco006407, Aco006423, Aco006425, Aco006426, Aco006427, Aco006428, Aco006430, Aco006433, Aco006438, Aco006439, Aco006445, Aco006446, Aco006447, Aco006448,
Aco006449, Aco006450, Aco006452, Aco006461, Aco006462, Aco006467, Aco006469, Aco006470, Aco006472, Aco006473, Aco006479, Aco006488, Aco006489, Aco006490, Aco006491, Aco006496, Aco006511, Aco006514, Aco006531, Aco006536, Aco006537, Aco006538, Aco006548, Aco006557, Aco006565,
Aco006567, Aco006575, Aco006582, Aco006583, Aco006585, Aco006600, Aco006616, Aco006617, Aco006628, Aco006633, Aco006635, Aco006639, Aco006642, Aco006664, Aco006666, Aco006668, Aco006687, Aco006690, Aco006693, Aco006697, Aco006709, Aco006714, Aco006729, Aco006734, Aco006736,
Aco006746, Aco006749, Aco006753, Aco006760, Aco006762, Aco006764, Aco006772, Aco006779, Aco006785, Aco006793, Aco006794, Aco006797, Aco006802, Aco006809, Aco006819, Aco006820, Aco006822, Aco006834, Aco006842, Aco006849, Aco006855, Aco006863, Aco006867, Aco006869, Aco006870,
Aco006886, Aco006887, Aco006897, Aco006902, Aco006907, Aco006911, Aco006933, Aco006934, Aco006940, Aco006948, Aco006950, Aco006958, Aco006965, Aco006983, Aco006988, Aco006997, Aco007004, Aco007006, Aco007010, Aco007016, Aco007028, Aco007030, Aco007042, Aco007044, Aco007047,
Aco007051, Aco007054, Aco007066, Aco007074, Aco007083, Aco007087, Aco007092, Aco007109, Aco007110, Aco007114, Aco007119, Aco007125, Aco007126, Aco007127, Aco007133, Aco007139, Aco007140, Aco007141, Aco007161, Aco007166, Aco007169, Aco007171, Aco007176, Aco007179, Aco007191,
Aco007195, Aco007201, Aco007205, Aco007212, Aco007214, Aco007229, Aco007243, Aco007247, Aco007254, Aco007262, Aco007265, Aco007266, Aco007277, Aco007278, Aco007279, Aco007280, Aco007283, Aco007294, Aco007305, Aco007308, Aco007313, Aco007319, Aco007322, Aco007326, Aco007329,
Aco007337, Aco007340, Aco007353, Aco007361, Aco007362, Aco007370, Aco007375, Aco007377, Aco007378, Aco007380, Aco007384, Aco007404, Aco007411, Aco007415, Aco007416, Aco007435, Aco007442, Aco007450, Aco007460, Aco007466, Aco007467, Aco007471, Aco007476, Aco007478, Aco007481,
Aco007509, Aco007514, Aco007521, Aco007524, Aco007528, Aco007548, Aco007553, Aco007555, Aco007556, Aco007557, Aco007558, Aco007559, Aco007564, Aco007566, Aco007567, Aco007568, Aco007573, Aco007580, Aco007581, Aco007583, Aco007586, Aco007591, Aco007595, Aco007596, Aco007600,
Aco007603, Aco007609, Aco007614, Aco007625, Aco007626, Aco007636, Aco007637, Aco007639, Aco007644, Aco007654, Aco007669, Aco007670, Aco007674, Aco007680, Aco007687, Aco007690, Aco007692, Aco007698, Aco007700, Aco007719, Aco007720, Aco007721, Aco007727, Aco007730, Aco007763,
Aco007766, Aco007769, Aco007772, Aco007784, Aco007786, Aco007787, Aco007790, Aco007794, Aco007804, Aco007812, Aco007814, Aco007817, Aco007818, Aco007828, Aco007829, Aco007830, Aco007833, Aco007834, Aco007835, Aco007841, Aco007847, Aco007850, Aco007856, Aco007862, Aco007873,
Aco007876, Aco007878, Aco007885, Aco007888, Aco007892, Aco007896, Aco007907, Aco007908, Aco007911, Aco007920, Aco007921, Aco007923, Aco007924, Aco007927, Aco007932, Aco007942, Aco007943, Aco007948, Aco007950, Aco007956, Aco007957, Aco007961, Aco007966, Aco007970, Aco007976,
Aco007977, Aco008006, Aco008008, Aco008014, Aco008017, Aco008021, Aco008024, Aco008026, Aco008038, Aco008046, Aco008047, Aco008051, Aco008057, Aco008062, Aco008063, Aco008065, Aco008066, Aco008071, Aco008076, Aco008078, Aco008079, Aco008089, Aco008097, Aco008098, Aco008099,
Aco008104, Aco008116, Aco008127, Aco008136, Aco008138, Aco008139, Aco008143, Aco008150, Aco008159, Aco008179, Aco008183, Aco008185, Aco008186, Aco008190, Aco008193, Aco008196, Aco008201, Aco008209, Aco008211, Aco008218, Aco008219, Aco008221, Aco008225, Aco008229, Aco008239,
Aco008243, Aco008244, Aco008247, Aco008249, Aco008251, Aco008252, Aco008253, Aco008259, Aco008269, Aco008276, Aco008288, Aco008291, Aco008292, Aco008297, Aco008304, Aco008314, Aco008321, Aco008325, Aco008340, Aco008344, Aco008367, Aco008397, Aco008398, Aco008399, Aco008400,
Aco008409, Aco008412, Aco008416, Aco008434, Aco008450, Aco008470, Aco008471, Aco008483, Aco008492, Aco008496, Aco008500, Aco008512, Aco008514, Aco008516, Aco008517, Aco008522, Aco008525, Aco008528, Aco008534, Aco008535, Aco008537, Aco008543, Aco008547, Aco008548, Aco008552,
Aco008556, Aco008559, Aco008568, Aco008569, Aco008572, Aco008573, Aco008577, Aco008579, Aco008585, Aco008586, Aco008592, Aco008593, Aco008606, Aco008607, Aco008613, Aco008627, Aco008636, Aco008648, Aco008649, Aco008650, Aco008662, Aco008665, Aco008666, Aco008668, Aco008669,
Aco008671, Aco008672, Aco008674, Aco008676, Aco008681, Aco008692, Aco008694, Aco008710, Aco008718, Aco008719, Aco008721, Aco008729, Aco008731, Aco008736, Aco008744, Aco008745, Aco008747, Aco008752, Aco008758, Aco008759, Aco008761, Aco008770, Aco008772, Aco008773, Aco008775,
Aco008778, Aco008796, Aco008801, Aco008804, Aco008812, Aco008830, Aco008831, Aco008832, Aco008840, Aco008842, Aco008848, Aco008850, Aco008874, Aco008878, Aco008890, Aco008898, Aco008902, Aco008903, Aco008921, Aco008924, Aco008931, Aco008932, Aco008935, Aco008972, Aco008973,
Aco008975, Aco008982, Aco008989, Aco008993, Aco008994, Aco009005, Aco009007, Aco009008, Aco009015, Aco009023, Aco009028, Aco009029, Aco009030, Aco009032, Aco009033, Aco009038, Aco009041, Aco009043, Aco009046, Aco009048, Aco009052, Aco009061, Aco009062, Aco009073, Aco009086,
Aco009087, Aco009102, Aco009103, Aco009130, Aco009131, Aco009136, Aco009137, Aco009138, Aco009141, Aco009150, Aco009152, Aco009153, Aco009159, Aco009160, Aco009161, Aco009183, Aco009190, Aco009203, Aco009210, Aco009211, Aco009214, Aco009216, Aco009224, Aco009226, Aco009227,
Aco009230, Aco009231, Aco009233, Aco009243, Aco009244, Aco009246, Aco009247, Aco009256, Aco009263, Aco009265, Aco009266, Aco009270, Aco009280, Aco009284, Aco009288, Aco009292, Aco009295, Aco009310, Aco009311, Aco009313, Aco009314, Aco009315, Aco009320, Aco009321, Aco009323,
Aco009333, Aco009337, Aco009340, Aco009345, Aco009348, Aco009350, Aco009366, Aco009367, Aco009368, Aco009371, Aco009381, Aco009384, Aco009387, Aco009394, Aco009396, Aco009404, Aco009405, Aco009411, Aco009412, Aco009413, Aco009417, Aco009423, Aco009439, Aco009452, Aco009458,
Aco009460, Aco009464, Aco009467, Aco009472, Aco009487, Aco009495, Aco009496, Aco009506, Aco009521, Aco009523, Aco009531, Aco009535, Aco009540, Aco009545, Aco009546, Aco009553, Aco009563, Aco009567, Aco009572, Aco009573, Aco009587, Aco009599, Aco009600, Aco009602, Aco009607,
Aco009608, Aco009609, Aco009627, Aco009632, Aco009637, Aco009643, Aco009648, Aco009664, Aco009668, Aco009670, Aco009684, Aco009690, Aco009710, Aco009714, Aco009723, Aco009725, Aco009727, Aco009728, Aco009730, Aco009739, Aco009746, Aco009754, Aco009758, Aco009762, Aco009766,
Aco009769, Aco009772, Aco009782, Aco009796, Aco009799, Aco009806, Aco009808, Aco009823, Aco009825, Aco009836, Aco009837, Aco009845, Aco009847, Aco009863, Aco009867, Aco009868, Aco009887, Aco009895, Aco009912, Aco009914, Aco009916, Aco009923, Aco009932, Aco009933, Aco009935,
Aco009936, Aco009945, Aco009946, Aco009951, Aco009961, Aco009962, Aco009968, Aco009969, Aco009974, Aco009977, Aco009985, Aco009987, Aco009988, Aco009990, Aco009991, Aco009992, Aco009996, Aco009999, Aco010001, Aco010002, Aco010003, Aco010017, Aco010032, Aco010041, Aco010051,
Aco010083, Aco010088, Aco010095, Aco010097, Aco010105, Aco010109, Aco010115, Aco010121, Aco010122, Aco010124, Aco010129, Aco010130, Aco010133, Aco010135, Aco010141, Aco010142, Aco010152, Aco010153, Aco010154, Aco010155, Aco010156, Aco010157, Aco010163, Aco010169, Aco010170,
Aco010174, Aco010178, Aco010183, Aco010184, Aco010187, Aco010188, Aco010206, Aco010224, Aco010231, Aco010234, Aco010242, Aco010271, Aco010288, Aco010289, Aco010295, Aco010305, Aco010311, Aco010312, Aco010321, Aco010326, Aco010327, Aco010332, Aco010337, Aco010343, Aco010344,
Aco010359, Aco010365, Aco010366, Aco010387, Aco010389, Aco010409, Aco010417, Aco010424, Aco010431, Aco010432, Aco010433, Aco010438, Aco010442, Aco010446, Aco010455, Aco010456, Aco010480, Aco010490, Aco010495, Aco010497, Aco010500, Aco010503, Aco010506, Aco010515, Aco010516,
Aco010523, Aco010526, Aco010532, Aco010533, Aco010541, Aco010544, Aco010548, Aco010557, Aco010564, Aco010565, Aco010567, Aco010572, Aco010579, Aco010581, Aco010590, Aco010592, Aco010603, Aco010607, Aco010613, Aco010614, Aco010615, Aco010617, Aco010621, Aco010623, Aco010625,
Aco010631, Aco010642, Aco010649, Aco010650, Aco010655, Aco010660, Aco010664, Aco010678, Aco010697, Aco010699, Aco010712, Aco010723, Aco010726, Aco010739, Aco010746, Aco010750, Aco010752, Aco010753, Aco010760, Aco010762, Aco010775, Aco010777, Aco010778, Aco010783, Aco010796,
Aco010803, Aco010813, Aco010819, Aco010824, Aco010829, Aco010838, Aco010845, Aco010846, Aco010847, Aco010848, Aco010861, Aco010864, Aco010871, Aco010878, Aco010881, Aco010902, Aco010905, Aco010906, Aco010907, Aco010928, Aco010933, Aco010934, Aco010944, Aco010954, Aco010956,
Aco010958, Aco010962, Aco010963, Aco010966, Aco010967, Aco010974, Aco010975, Aco011012, Aco011018, Aco011023, Aco011027, Aco011031, Aco011032, Aco011042, Aco011043, Aco011049, Aco011052, Aco011053, Aco011055, Aco011056, Aco011066, Aco011067, Aco011069, Aco011070, Aco011074,
Aco011089, Aco011093, Aco011098, Aco011112, Aco011113, Aco011114, Aco011130, Aco011133, Aco011139, Aco011143, Aco011149, Aco011155, Aco011172, Aco011182, Aco011183, Aco011186, Aco011187, Aco011190, Aco011195, Aco011196, Aco011198, Aco011200, Aco011201, Aco011202, Aco011217,
Aco011223, Aco011234, Aco011238, Aco011244, Aco011245, Aco011247, Aco011248, Aco011252, Aco011259, Aco011272, Aco011281, Aco011287, Aco011295, Aco011296, Aco011298, Aco011307, Aco011312, Aco011314, Aco011324, Aco011335, Aco011344, Aco011351, Aco011360, Aco011361, Aco011362,
Aco011363, Aco011374, Aco011375, Aco011395, Aco011397, Aco011398, Aco011400, Aco011402, Aco011406, Aco011412, Aco011413, Aco011416, Aco011420, Aco011430, Aco011435, Aco011443, Aco011445, Aco011448, Aco011451, Aco011460, Aco011469, Aco011484, Aco011490, Aco011501, Aco011515,
Aco011516, Aco011517, Aco011521, Aco011523, Aco011528, Aco011529, Aco011535, Aco011536, Aco011537, Aco011539, Aco011546, Aco011548, Aco011552, Aco011553, Aco011554, Aco011555, Aco011556, Aco011558, Aco011563, Aco011578, Aco011580, Aco011581, Aco011583, Aco011593, Aco011597,
Aco011606, Aco011607, Aco011609, Aco011614, Aco011624, Aco011627, Aco011628, Aco011641, Aco011645, Aco011656, Aco011658, Aco011661, Aco011665, Aco011667, Aco011669, Aco011694, Aco011714, Aco011719, Aco011729, Aco011730, Aco011735, Aco011738, Aco011739, Aco011746, Aco011762,
Aco011769, Aco011777, Aco011784, Aco011798, Aco011806, Aco011813, Aco011814, Aco011817, Aco011818, Aco011825, Aco011828, Aco011829, Aco011838, Aco011851, Aco011856, Aco011858, Aco011863, Aco011864, Aco011866, Aco011871, Aco011874, Aco011887, Aco011891, Aco011897, Aco011898,
Aco011899, Aco011900, Aco011905, Aco011910, Aco011918, Aco011920, Aco011926, Aco011954, Aco011959, Aco011960, Aco011962, Aco011963, Aco011965, Aco011972, Aco011973, Aco011975, Aco011977, Aco011984, Aco011990, Aco011998, Aco012009, Aco012011, Aco012021, Aco012026, Aco012044,
Aco012050, Aco012054, Aco012059, Aco012064, Aco012068, Aco012074, Aco012076, Aco012080, Aco012084, Aco012085, Aco012088, Aco012090, Aco012094, Aco012095, Aco012107, Aco012112, Aco012114, Aco012119, Aco012120, Aco012122, Aco012126, Aco012127, Aco012133, Aco012142, Aco012145,
Aco012180, Aco012182, Aco012187, Aco012190, Aco012199, Aco012208, Aco012229, Aco012240, Aco012241, Aco012243, Aco012247, Aco012250, Aco012251, Aco012252, Aco012256, Aco012259, Aco012268, Aco012270, Aco012274, Aco012301, Aco012314, Aco012315, Aco012321, Aco012324, Aco012328,
Aco012340, Aco012341, Aco012343, Aco012345, Aco012347, Aco012349, Aco012355, Aco012356, Aco012362, Aco012363, Aco012364, Aco012365, Aco012366, Aco012375, Aco012377, Aco012378, Aco012382, Aco012385, Aco012386, Aco012396, Aco012401, Aco012407, Aco012420, Aco012421, Aco012426,
Aco012442, Aco012443, Aco012451, Aco012453, Aco012469, Aco012470, Aco012480, Aco012486, Aco012492, Aco012494, Aco012498, Aco012507, Aco012515, Aco012529, Aco012541, Aco012542, Aco012574, Aco012578, Aco012591, Aco012596, Aco012615, Aco012619, Aco012622, Aco012627, Aco012633,
Aco012637, Aco012639, Aco012650, Aco012652, Aco012655, Aco012683, Aco012691, Aco012694, Aco012704, Aco012707, Aco012712, Aco012720, Aco012725, Aco012731, Aco012749, Aco012750, Aco012757, Aco012767, Aco012778, Aco012788, Aco012789, Aco012793, Aco012794, Aco012801, Aco012802,
Aco012804, Aco012806, Aco012807, Aco012809, Aco012810, Aco012818, Aco012822, Aco012823, Aco012828, Aco012829, Aco012835, Aco012839, Aco012841, Aco012844, Aco012852, Aco012853, Aco012856, Aco012860, Aco012862, Aco012866, Aco012869, Aco012892, Aco012901, Aco012913, Aco012920,
Aco012925, Aco012926, Aco012927, Aco012933, Aco012934, Aco012937, Aco012938, Aco012940, Aco012949, Aco012950, Aco012956, Aco012967, Aco012987, Aco012999, Aco013007, Aco013013, Aco013014, Aco013022, Aco013030, Aco013045, Aco013057, Aco013059, Aco013070, Aco013071, Aco013075,
Aco013079, Aco013080, Aco013084, Aco013086, Aco013087, Aco013090, Aco013097, Aco013110, Aco013119, Aco013126, Aco013129, Aco013137, Aco013143, Aco013145, Aco013156, Aco013157, Aco013163, Aco013167, Aco013170, Aco013171, Aco013172, Aco013174, Aco013176, Aco013179, Aco013180,
Aco013182, Aco013184, Aco013185, Aco013186, Aco013187, Aco013195, Aco013201, Aco013204, Aco013213, Aco013214, Aco013217, Aco013218, Aco013220, Aco013224, Aco013231, Aco013232, Aco013248, Aco013266, Aco013272, Aco013274, Aco013276, Aco013282, Aco013285, Aco013294, Aco013299,
Aco013301, Aco013311, Aco013316, Aco013321, Aco013327, Aco013330, Aco013338, Aco013341, Aco013344, Aco013349, Aco013351, Aco013360, Aco013361, Aco013368, Aco013369, Aco013371, Aco013374, Aco013379, Aco013383, Aco013391, Aco013392, Aco013393, Aco013397, Aco013400, Aco013402,
Aco013412, Aco013416, Aco013418, Aco013422, Aco013440, Aco013442, Aco013456, Aco013464, Aco013473, Aco013476, Aco013487, Aco013488, Aco013489, Aco013496, Aco013499, Aco013504, Aco013505, Aco013506, Aco013508, Aco013512, Aco013516, Aco013522, Aco013528, Aco013544, Aco013557

Regulon: Aco001898 targets
